Primary root development

Organism: Nelumbo nucifera
Source: Plant Reactome R-NNU-9030654; GO: primary root development (GO:0080022)

Inferred computationally, by protein orthology, from the curated rice pathway; names of forms and residue numbers follow that pathway's proteins.

Part of: Root structure development

Steps (the source gives no order):

1. Expression of CINV1
Outputs: NNU_02583-RA
Compartment: cytosol

2. Expression of DGL1
Outputs: NNU_05449-RA
Compartment: nucleoplasm

3. Expression of EL5
Outputs: NNU_05002-RA
Compartment: plasma membrane

4. Expression of GATB
Outputs: NNU_10263-RA
Compartment: mitochondrial matrix

5. Expression of GLU3
Outputs: NNU_10059-RA
Compartment: plasma membrane

6. Expression of GNA1
Outputs: NNU_19008-RA
Compartment: cytosol

7. Expression of SHB
Outputs: NNU_01815-RA
Compartment: nucleoplasm

8. Proteosomal degradation of IAA13
Inputs: Homologues of OsIAA11
Compartment: nucleoplasm
Where:
  Homologues of OsIAA11 = any of NNU_14284-RA, NNU_19930-RA

9. Binding of IAA13 to ARF19
Inputs: Homologues of ARF (LOC_Os06g46410) + Homologues of OsIAA11
Outputs: ARF19:IAA13
Compartment: nucleoplasm
Inhibitors (-): IAA
Where:
  Homologues of ARF (LOC_Os06g46410) = any of NNU_17698-RA, NNU_23130-RA, NNU_00048-RA
  ARF19:IAA13 = complex of Homologues of ARF (LOC_Os06g46410), Homologues of OsIAA11
  IAA = indole-3-acetic acid

Members (12): NNU_00048-RA, NNU_01815-RA, NNU_02583-RA, NNU_05002-RA, NNU_05449-RA, NNU_10059-RA, NNU_10263-RA, NNU_14284-RA, NNU_17698-RA, NNU_19008-RA, NNU_19930-RA, NNU_23130-RA